Two-component system - Arcobacter acticola
KEGG pathway paco02020
Organism: Arcobacter acticola (Prokaryotes > Bacteria > Campylobacterota > Arcobacter)
Projected from a reference pathway through KEGG orthologs, so not all of it need apply to this organism.
Class: Environmental Information Processing > Signal transduction

[Interactions and regulation (reference wiring, genes placed by orthology)]
  glnD activates AACT_0376 [glnB]/AACT_0378 [glnB]/AACT_0805 [glnB].
  Succinate/(S)-Malate/L-Aspartate is linked to AACT_1504 [dctB] (relation type not given).
  Hydrogen is linked to AACT_1899 [hupU] (relation type not given).
  The complex of cheA + AACT_0858 [mcp] group (AACT_0858 [mcp], AACT_0986 [mcp], AACT_1034 [mcp], AACT_1039 [mcp], AACT_1620 [mcp], AACT_1698 [mcp], AACT_1970 [mcp], AACT_2286 [mcp]) + cheW activates cheY1/cheY2, cheB/AACT_0326 [cheBR] and cheV by phosphorylation.
  cheB/AACT_0326 [cheBR] inhibits AACT_0858 [mcp] group by demethylation.
  cheR/AACT_0326 [cheBR] activates AACT_0858 [mcp] group by methylation.
  AACT_0642 [rpfG] acts indirectly on rpoN.

[Genes]
  pstS (AACT_0250): phosphate ABC transporter, periplasmic phosphate-binding protein [K02040]
  htrA (AACT_2781): periplasmic heat shock serine protease HtrA, Do family [K04771; EC 3.4.21.107]
  AACT_0143: outer membrane efflux protein, TolC family, putative CusC [K07796]
  AACT_0144: putative copper/silver efflux system, membrane fusion protein CusB [K07798]
  AACT_0145: CusA family copper/silver efflux pump [K07787]
  AACT_1769: putative flagellar protein [K02406]
  fla (AACT_2836): flagellin [K02406]
  AACT_0231: tripartite tricarboxylate transport protein TctABC, permease subunit TctA [K07793]
  AACT_0232: tripartite tricarboxylate transport protein TctABC, membrane-spanning subunit TctB [K07794]
  AACT_0233: tripartite tricarboxylate transport protein TctABC, extracytoplasmic tricarboxylate-binding receptor TctC [K07795]
  dnaA (AACT_0001): chromosomal replication initiator protein [K02313]
  dltA (AACT_1400): D-alanine--[D-alanyl carrier protein] ligase [K03367; EC 6.1.1.13]
  dltB (AACT_1399): peptidoglycan:teichoic acid D-alanyltransferase [K03739]
  dltD (AACT_1398): D-alanyl carrier protein:peptidoglycan D-alanyltransferase [K03740]
  AACT_0230: two-component system response regulator [K18344]
  AACT_2052: two-component system response regulator [K18344]
  AACT_2304: two-component system response regulator [K18344]
  AACT_2433: putative (3S)-malyl-CoA thioesterase [K01644; EC 4.1.3.34]
  AACT_2436: putative CoA ester lyase [K01644; EC 4.1.3.34]
  AACT_1282: major facilitator superfamily transporter [K08177]
  AACT_2158: BvgS-like domain-containing two-component system sensor histidine kinase/response regulator fusion protein [K07679; EC 2.7.13.3]
  glnD (AACT_0368): protein-P-II uridylyltransferase [K00990; EC 2.7.7.59]
  AACT_0376: nitrogen regulatory protein P-II, GlnB/GlnK [K04751]
  AACT_0378: nitrogen regulatory protein P-II, GlnB/GlnK [K04751]
  AACT_0805: nitrogen regulatory protein P-II, GlnB/GlnK [K04751]
  glnA (AACT_2549): glutamine synthetase [K01915; EC 6.3.1.2]
  nifA (AACT_0014): Nif-specific transcriptional regulator [K02584]
  AACT_0103: 3-oxoacid CoA-transferase, A subunit [K01034; EC 2.8.3.8, 2.8.3.9]
  AACT_0104: 3-oxoacid CoA-transferase, B subunit [K01035; EC 2.8.3.8, 2.8.3.9]
  AACT_0105: acetyl-CoA acetyltransferase [K00626; EC 2.3.1.9]
  AACT_1504: PAS sensor-containing two-component system histidine kinase [K10125; EC 2.7.13.3]
  rpoN (AACT_0028): RNA polymerase sigma54 factor [K03092]
  AACT_1899: [Ni-Fe] hydrogenase, small subunit [K23548; EC 1.12.99.6]
  hyaC (AACT_1895): [Ni-Fe] hydrogenase, cytochrome b subunit [K03620]
  cheR (AACT_1555): MCP protein methyltransferase [K00575; EC 2.1.1.80]
  AACT_0326: CheB/CheR fusion protein [K13924; EC 2.1.1.80, 3.1.1.61]
  AACT_0858: PAS sensor-containing MCP-domain signal transduction protein [K03406]
  AACT_0986: MCP-domain signal transduction protein (DUF3365 domain) [K03406]
  AACT_1034: 4HB sensor-containing MCP-domain signal transduction protein [K03406]
  AACT_1039: MCP-domain signal transduction protein [K03406]
  AACT_1620: Cache sensor-containing MCP-domain signal transduction protein (chemoreceptor zinc-binding domain) [K03406]
  AACT_1698: MCP-domain signal transduction protein [K03406]
  AACT_1970: NIT sensor-containing MCP-domain signal transduction protein [K03406]
  AACT_2286: Cache sensor-containing MCP-domain signal transduction protein [K03406]
  cheW (AACT_0688): purine-binding chemotaxis protein CheW [K03408]
  cheA (AACT_1556): chemotaxis sensory histidine kinase [K03407; EC 2.7.13.3]
  cheY1 (AACT_1557): chemotaxis regulatory protein [K03413]
  cheY2 (AACT_2453): chemotaxis regulatory protein [K03413]
  cheB (AACT_1553): MCP protein-glutamate methylesterase (signal receiver domain) [K03412; EC 3.1.1.61, 3.5.1.44]
  cheV (AACT_0892): chemotaxis signal transduction protein CheV [K03415]
  AACT_0091: TRAP transporter, substrate binding protein, DctP family [K11688]
  AACT_0123: TRAP transporter, substrate binding protein, DctP family [K11688]
  AACT_2051: TRAP transporter, substrate binding protein, DctP family [K11688]
  AACT_2381: TRAP transporter, substrate binding protein, DctP family [K11688]
  AACT_0090: TRAP transporter, small permease subunit [K11689]
  AACT_2050: TRAP transporter, small permease subunit [K11689]
  AACT_2382: TRAP transporter, small permease subunit [K11689]
  AACT_0089: TRAP transporter, large permease subunit [K11690]
  AACT_2049: TRAP transporter, large permease subunit [K11690]
  AACT_2383: TRAP transporter, large permease subunit [K11690]
  AACT_0642: two-component system response regulator c-di-GMP phosphodiesterase, RpfG family [K13815]
  glsA (AACT_3026): glutaminase A [K01425; EC 3.5.1.2]
  petA (AACT_2652): ubiquinol cytochrome c oxidoreductase PetABC, [2Fe-2S] subunit [K00411; EC 7.1.1.8]
  petB (AACT_2653): ubiquinol cytochrome c oxidoreductase PetABC, cytochrome b subunit [K00412]
  petC (AACT_2654): ubiquinol cytochrome c oxidoreductase PetABC, membrane-bound cytochrome c subunit [K00413]
  cccA1 (AACT_0787): periplasmic monoheme cytochrome c553 [K08738]
  cccA2 (AACT_1411): periplasmic monoheme cytochrome c553 [K08738]
  AACT_0704: putative membrane protein [K00404; EC 7.1.1.9]
  ccoN (AACT_2700): cytochrome c oxidase CcoNOPQ, cbb3-type, subunit I [K00404; EC 7.1.1.9]
  ccoO (AACT_2699): cytochrome c oxidase CcoNOPQ, cbb3-type, membrane-bound monoheme cytochrome c subunit II [K00405]
  ccoQ (AACT_2698): cytochrome c oxidase CcoNOPQ, cbb3-type, subunit IV [K00407]
  ccoP (AACT_2697): cytochrome c oxidase CcoNOPQ, cbb3-type, membrane-bound monoheme cytochrome c subunit III [K00406]
  cioA (AACT_1668): cyanide-insensitive cytochrome oxidase CioAB, subunit I [K00425; EC 7.1.1.7]
  cioB (AACT_1669): cyanide-insensitive cytochrome oxidase CioAB, subunit II [K00426; EC 7.1.1.7]
  AACT_0443: RND family efflux system, outer membrane channel protein, TolC family [K12340]
  AACT_0863: RND family efflux system, outer membrane channel protein, TolC family [K12340]
  AACT_1341: RND family efflux system, outer membrane channel protein, TolC family [K12340]
  AACT_2223: RND family efflux system, outer membrane channel protein, TolC family [K12340]
  AACT_2277: RND family efflux system, outer membrane channel protein, TolC family [K12340]
  AACT_2578: polysaccharide biosynthesis/export protein [K01991]
  AACT_0854: low molecular weight protein-tyrosine-phosphatase [K25307; EC 3.1.3.48]
  AACT_2579: tyrosine kinase [K16692; EC 2.7.10.3]
